A KEGG organism pathway
Organism: Nannochloropsis gaditana (Eukaryotes > Protists > Stramenopiles > Eustigmatophytes)
Projected from a reference pathway through KEGG orthologs, so not all of it need apply to this organism.

Interactions and regulation (reference wiring, genes placed by orthology):
* Cob(II)alamin binds NGA_0430401 [MMADHC].
* Cob(II)alamin activates NGA_0430401 [MMADHC] by binding.
* NGA_0430401 [MMADHC] changes state to Cob(II)alamin.

Genes:
* NGA_0430401: hypothetical protein [K26006]

This pathway is Cobalamin transport and metabolism - Nannochloropsis gaditana.
KEGG pathway ngd04980
Class: Organismal Systems > Digestive system
